# Saccharopolyspora erythraea NRRL 2338

Carbohydrate-active enzymes of this genome, by CAZy family (locus or protein name [GenBank protein]).
Taxonomy ID: 405948
Lineage: cellular organisms; Bacteria; Bacillati; Actinomycetota; Actinomycetes; Pseudonocardiales; Pseudonocardiaceae; Saccharopolyspora; Saccharopolyspora erythraea
Glycoside Hydrolases (GH) in 89 proteins; GlycosylTransferases (GT) in 79 proteins; Polysaccharide Lyases (PL) in 2 proteins; Carbohydrate Esterases (CE) in 6 proteins; Auxiliary Activitys (AA) in 2 proteins; Carbohydrate-Binding Modules (CBM) in 9 proteins

GH1
  SACE_1247 [CAM00572.1]
  SACE_4101 [CAM03371.1]
  SACE_5452 [CAM04686.1]
GH2
  SACE_1940 [CAM01251.1]
  SACE_3903 [CAM03174.1]
  SACE_4596 [CAM03865.1]
GH2+CBMnc+GH2
  SACE_6726 [CAM05892.1]
GH3
  erythromycin β-glucosidase (EryBI; SACE_0732) [CAA74702.1]
  SACE_0363 [CAL99712.1]
  SACE_1284 [CAM00607.1]
  glucan 1,4-β-glucosidase (SACE_6502) [CAM05671.1]
GH4
  SACE_1589 [CAM00911.1]
GH5
  SACE_1893 [CAM01205.1]
  SACE_3752 [CAM03023.1]
  SACE_4004 [CAM03275.1]
  SACE_5271 (fragment) [CAM04510.1]
GH6
  SACE_6060 [CAM05233.1]
GH13
  SACE_1658 [CAM00977.1]
  SACE_1668 [CAM00987.1]
  SACE_4257 [CAM03526.1]
  SACE_6260 [CAM05432.1]
GH15
  SACE_0461 [CAL99809.1]
  SACE_2487 [CAM01780.1]
  SACE_3622 + SACE_3623 (fragment) [CAM02896.1]
  SACE_6308 [CAM05479.1]
  SACE_7136 [CAM06294.1]
GH16
  SACE_2142 [CAM01448.1]
  SACE_6700 [CAM05866.1]
GH18
  chitinase (ChiA2;SACE_1076) [CAM00408.1]
  SACE_2232 [CAM01537.1]
  SACE_3887 (fragment) [CAM03158.1]
  SACE_3914 [CAM03185.1]
  SACE_5287 [CAM04526.1]
  SACE_5394 [CAM04632.1]
  SACE_6557 [CAM05725.1]
  SACE_6558 [CAM05726.1]
GH20
  SACE_3851 [CAM03122.1]
GH25
  lysozyme M1 (SACE_0704) [CAM00046.1]
  SACE_3764 [CAM03035.1]
  SACE_5345 [CAM04583.1]
  SACE_7138 [CAM06296.1]
GH25+CBM50
  SACE_0675 [CAM00018.1]
GH27
  α-galactosidase (MelA;AgaB2;SACE_3139) [AAC99325.1]
  SACE_7065 [CAM06226.1]
GH29
  SACE_1317 [CAM00640.1]
GH30
  SACE_4785 (fragment) [CAM04053.1]
GH31
  SACE_5058 [CAM04318.1]
GH32
  SACE_2277 [CAM01582.1]
GH33
  SACE_1663 [CAM00982.1]
  SACE_4557 [CAM03826.1]
  SACE_5159 [CAM04403.1]
GH35
  SACE_0306 [CAL99655.1]
GH38
  SACE_3737 [CAM03008.1]
GH42
  SACE_5154 [CAM04398.1]
GH43
  SACE_4430 [CAM03699.1]
  SACE_5226 [CAM04466.1]
GH47
  SACE_6225 [CAM05398.1]
GH57
  SACE_6199 [CAM05372.1]
GH64
  SACE_2070 [CAM01376.1]
GH65
  SACE_2445 [CAM01743.1]
GH65+CBM32
  SACE_3173 [CAM02449.1]
GH84
  SACE_0529 [CAL99875.1]
  SACE_7066 [CAM06227.1]
GH88
  SACE_4128 [CAM03397.1]
GH92
  SACE_2182 [CAM01488.1]
GH93
  SACE_5888 [CAM05071.1]
GH97
  SACE_3274 [CAM02549.1]
GH109
  SACE_6314 [CAM05485.1]
GH114
  SACE_5534 [CAM04721.1]
GH141
  SACE_2660 [CAM01943.1]
GH171
  SACE_0362 [CAL99711.1]
GH172
  SACE_2137 [CAM01443.1]
  SACE_0944 [CAM00278.1]
GH176
  SACE_4590 [CAM03859.1]
GH183
  SACE_4626 [CAM03895.1]
  SACE_2856 [CAM02135.1]
GH184
  SACE_1598 [CAM00918.1]
GHnc
  SACE_0835 [CAM00175.1]
  SACE_0836 [CAM00176.1]
  SACE_0842 [CAM00182.1]
  SACE_1330 [CAM00653.1]
  SACE_2338 [CAM01638.1]
  SACE_2472 [CAM01769.1]
  SACE_0801 [CAM00142.1]
  SACE_7166 [CAM06324.1]
  SACE_3264 [CAM02539.1]
  SACE_5729 [CAM04914.1]
GHnc+CBM50
  SACE_0567 [CAL99912.1]
  SACE_3572 [CAM02846.1]
GT1
  L-mycarosyltransferase (EryBV;SACE_0719) [AAB84072.1]
  TDP-desosamine: α-mycarosyl erythronolide B desosaminyltransferase (EryCIII;SACE_0726) [CAA74710.1]
  SACE_0652 [CAL99996.1]
  SACE_1884 [CAM01196.1]
  SACE_2010 [CAM01320.1]
  SACE_2346 [CAM01646.1]
  SACE_3464 [CAM02738.1]
  SACE_3599 [CAM02873.1]
  SACE_3665 [CAM02939.1]
  SACE_4470 [CAM03739.1]
  SACE_4644 [CAM03913.1]
  SACE_5174 [CAM04418.1]
  SACE_6193 (fragment) [CAM05366.1]
  SACE_6675 [CAM05841.1]
GT2
  SACE_0166 [CAL99518.1]
  SACE_0180 [CAL99532.1]
  SACE_0199 [CAL99551.1]
  SACE_1412 [CAM00734.1]
  SACE_2289 [CAM01593.1]
  SACE_2393 [CAM01693.1]
  SACE_3341 [CAM02616.1]
  SACE_3913 [CAM03184.1]
  SACE_5225 [CAM04465.1]
  SACE_5574 [CAM04760.1]
  SACE_5578 [CAM04764.1]
  SACE_5580 [CAM04766.1]
  SACE_5692 [CAM04877.1]
  SACE_5733 [CAM04918.1]
  SACE_5734 [CAM04919.1]
  SACE_6097 [CAM05270.1]
  SACE_6463 [CAM05632.1]
  SACE_6472 [CAM05641.1]
  SACE_6475 [CAM05644.1]
  SACE_6476 [CAM05645.1]
  SACE_6554 [CAM05722.1]
GT2+GTnc
  SACE_0104 [CAL99457.1]
GT4
  SACE_0679 (fragment) [CAM00021.1]
  SACE_0682 [CAM00024.1]
  SACE_3180 (possible fragment) [CAM02456.1]
  SACE_3911 [CAM03182.1]
  SACE_3916 [CAM03187.1]
  SACE_3177 [CAM02453.1]
  SACE_5571 [CAM04757.1]
  SACE_6200 [CAM05373.1]
  SACE_6473 [CAM05642.1]
  SACE_6474 [CAM05643.1]
  SACE_6477 [CAM05646.1]
  SACE_6905 [CAM06069.1]
  SACE_6971 [CAM06133.1]
GT9
  SACE_5567 [CAM04753.1]
  SACE_5573 [CAM04759.1]
GT20
  SACE_0462 [CAL99810.1]
GT28
  SACE_4322 [CAM03591.1]
  SACE_5851 [CAM05035.1]
GT35
  SACE_6216 [CAM05389.1]
GT39
  SACE_0791 [CAM00132.1]
GT51
  SACE_0314 [CAL99663.1]
  SACE_0385 [CAL99733.1]
  SACE_6352 [CAM05522.1]
  SACE_7356 [CAM06512.1]
GT53
  SACE_0178 [CAL99530.1]
  SACE_0179 [CAL99531.1]
  SACE_0186 [CAL99538.1]
  SACE_0198 [CAL99550.1]
  SACE_5147 [CAM04392.1]
  SACE_5208 [CAM04449.1]
  SACE_5074 (fragment) [CAM04333.1]
  SACE_5736 [CAM04921.1]
GT85
  SACE_5810 [CAM04994.1]
GT87
  SACE_0164 [CAL99516.1]
  SACE_0184 [CAL99536.1]
  SACE_3999 [CAM03270.1]
  SACE_7361 [CAM06517.1]
GT119
  SACE_5852 (FtsW) [CAM05036.1]
  SACE_0047 (Ftsw2) [CAL99400.1]
GT121
  SACE_3178 [CAM02454.1]
GTnc
  SACE_1614 [CAM00934.1]
  SACE_5572 [CAM04758.1]
PL3
  SACE_4362 [CAM03631.1]
PL14
  SACE_1973 (fragment) [CAM01283.1]
CE1
  SACE_3720 [CAM02992.1]
CE9
  SACE_7184 [CAM06342.1]
CE14
  SACE_0909 [CAM00243.1]
  SACE_1008 [CAM00340.1]
  SACE_1543 [CAM00865.1]
  SACE_6687 [CAM05853.1]
AA10
  SACE_0110 [CAL99463.1]
  SACE_6332 [CAM05503.1]
CBM6
  SACE_2991 [CAM02269.1]
  SACE_3834 [CAM03105.1]
CBM13
  SACE_4966 [CAM04231.1]
CBM51
  SACE_4999 [CAM04263.1]